Organism: Oryza brachyantha
Source: MapMan bin assignment (PLAZA 5.0)

Auxin efflux transporter (13):
LOC102703436, OB08G28120, LOC102713416, LOC102716281, LOC102720654, OB05G34360, OB01G50780, OB02G39190, OB01G37760, OB11G11950, OB09G22230, LOC102720884, OB06G17950

Auxin transporter (6):
- LOC102703036 (protein PIN-LIKES 6-like)
- LOC102703817 (protein PIN-LIKES 6-like)
- LOC102707339 (protein PIN-LIKES 3-like)
- LOC102712836 (protein PIN-LIKES 2)
- OB09G25710
- OB09G25720

MapMan bin: Solute transport > carrier-mediated transport > BART superfamily > AEC family
Identifier: 24.2.5.2
Parent bin: Solute transport > carrier-mediated transport > BART superfamily
Child terms with annotated genes: Solute transport > carrier-mediated transport > BART superfamily > AEC family > auxin efflux transporter (PIN) (13); Solute transport > carrier-mediated transport > BART superfamily > AEC family > auxin transporter (PILS) (6)
